N(7)-methylguanine-tRNA biosynthesis in Leucobacter triazinivorans

Class: tRNA modification. Proteins placed by automatic annotation (unreviewed entries).

Member: tRNA (guanine(46)-N(7))-methyltransferase (EC 2.1.1.33). Genes: trmB (EVS81_04535, A0A4P6KII7)
  guanosine(46) in tRNA + S-adenosyl-L-methionine = N(7)-methylguanosine(46) in tRNA + S-adenosyl-L-homocysteine [RHEA:42708]
